DUMP biosynthesis in Fontibacillus panacisegetis

Class: Pyrimidine metabolism. Proteins placed by automatic annotation (unreviewed entries).

Sub-pathway: dUMP from dCTP (dUTP route)
Step 2 of 2: dUTP diphosphatase (EC 3.6.1.23). Genes: dut (SAMN04488542_101374, A0A1G7EX56), dut (FHR92_002551, A0A7W3SU87)
  dUTP + H2O = dUMP + diphosphate + H(+) [RHEA:10248]
